A KEGG organism pathway
Organism: Leishmania panamensis (Eukaryotes > Protists > Euglenozoa > Kinetoplasts)
Genes are placed on KEGG's reference pathway by orthology. The organism may not use every step.
Only part of this genome's gene assignments is listed here.

Genes
- LPMP_355210: protein kinase ck2 regulatory subunit, putative [K03115]
- LPMP_241340: histone deacetylase, putative [K06067; EC 3.5.1.98]

Name of this pathway: Polycomb repressive complex - Leishmania panamensis
KEGG pathway lpan03083
Class: Genetic Information Processing > Chromosome
